A KEGG organism pathway
Organism: Marinobacter metalliresistant (Prokaryotes > Bacteria > other Gammaproteobacteria > Marinobacter)
Derived from the reference map by orthology, which does not show that the pathway is active here.

## Reaction sequence 1
Step 1: Acetyl-CoA + Oxaloacetate <=> Citrate. Citrate + CoA <=> Acetyl-CoA + H2O + Oxaloacetate (R00351, EC 2.3.3.1, 2.3.3.5). Catalysed by citrate synthase: gltA (NLK58_01495); 2-methylcitrate synthase: prpC (NLK58_03730).
Step 2: Citrate <=> Isocitrate. Citrate <=> cis-Aconitate + H2O (R01325, EC 4.2.1.3). Catalysed by aconitate hydratase 2 / 2-methylisocitrate dehydratase: NLK58_04765; aconitate hydratase A / 2-methylisocitrate dehydratase: acnA (NLK58_11765). Then: Isocitrate <=> cis-Aconitate + H2O (R01900, EC 4.2.1.3). Catalysed by aconitate hydratase 2 / 2-methylisocitrate dehydratase: NLK58_04765; aconitate hydratase A / 2-methylisocitrate dehydratase: acnA. Alternatively: Citrate <=> Isocitrate (R01324, EC 4.2.1.3). Catalysed by aconitate hydratase 2 / 2-methylisocitrate dehydratase: NLK58_04765; aconitate hydratase A / 2-methylisocitrate dehydratase: acnA.
Step 3: Isocitrate => 2-Oxoglutarate. Isocitrate + NADP+ <=> Oxalosuccinate + NADPH + H+ (R01899, EC 1.1.1.42). Catalysed by isocitrate dehydrogenase: NLK58_12700. Then: Oxalosuccinate <=> 2-Oxoglutarate + CO2 (R00268, EC 1.1.1.42). Catalysed by isocitrate dehydrogenase: NLK58_12700. Alternatively: Isocitrate + NADP+ <=> 2-Oxoglutarate + CO2 + NADPH + H+ (R00267, EC 1.1.1.42). Catalysed by isocitrate dehydrogenase: NLK58_12700.
Step 4: 2-Oxoglutarate + Enzyme N6-(lipoyl)lysine => [Dihydrolipoyllysine-residue succinyltransferase] S-succinyldihydrolipoyllysine. 2-Oxoglutarate + Thiamin diphosphate <=> 3-Carboxy-1-hydroxypropyl-ThPP + CO2 (R00621, EC 1.2.4.2). Catalysed by 2-oxoglutarate dehydrogenase E1 component: NLK58_01520. Then: 3-Carboxy-1-hydroxypropyl-ThPP + Enzyme N6-(lipoyl)lysine <=> [Dihydrolipoyllysine-residue succinyltransferase] S-succinyldihydrolipoyllysine + Thiamin diphosphate (R03316, EC 1.2.4.2). Catalysed by 2-oxoglutarate dehydrogenase E1 component: NLK58_01520. Alternatively: 2-Oxoglutarate + Enzyme N6-(lipoyl)lysine <=> [Dihydrolipoyllysine-residue succinyltransferase] S-succinyldihydrolipoyllysine + CO2 (R01700, EC 1.2.4.2). Catalysed by 2-oxoglutarate dehydrogenase E1 component: NLK58_01520.
Step 5: [Dihydrolipoyllysine-residue succinyltransferase] S-succinyldihydrolipoyllysine <=> Succinyl-CoA + Enzyme N6-(dihydrolipoyl)lysine. Succinyl-CoA + Enzyme N6-(dihydrolipoyl)lysine <=> CoA + [Dihydrolipoyllysine-residue succinyltransferase] S-succinyldihydrolipoyllysine (R02570, EC 2.3.1.61). Catalysed by 2-oxoglutarate dehydrogenase E2 component (dihydrolipoamide succinyltransferase): odhB (NLK58_01525).
Step 6: Enzyme N6-(dihydrolipoyl)lysine <=> Enzyme N6-(lipoyl)lysine. Enzyme N6-(dihydrolipoyl)lysine + NAD+ <=> Enzyme N6-(lipoyl)lysine + NADH + H+ (R07618, EC 1.8.1.4). Catalysed by dihydrolipoyl dehydrogenase: lpdA (NLK58_01530).
Step 7: Succinyl-CoA <=> Succinate. ATP + Succinate + CoA <=> ADP + Orthophosphate + Succinyl-CoA (R00405, EC 6.2.1.5). Catalysed by succinyl-CoA synthetase alpha subunit: sucD (NLK58_01540); succinyl-CoA synthetase beta subunit: sucC (NLK58_01535).
Step 8: Succinate <=> Fumarate. Quinone + Succinate <=> Hydroquinone + Fumarate (R02164, EC 1.3.5.1). Catalysed by succinate dehydrogenase flavoprotein subunit: sdhA (NLK58_01510); succinate dehydrogenase iron-sulfur subunit: NLK58_01515, NLK58_09100; succinate dehydrogenase cytochrome b subunit: sdhC (NLK58_01500); succinate dehydrogenase membrane anchor subunit: sdhD (NLK58_01505).
Step 9: Fumarate <=> (S)-Malate. (S)-Malate <=> Fumarate + H2O (R01082, EC 4.2.1.2). Catalysed by fumarate hydratase, class I: NLK58_19950; fumarate hydratase, class II: NLK58_10390.
Step 10: (S)-Malate => Oxaloacetate. (S)-Malate + Quinone <=> Oxaloacetate + Hydroquinone (R00361, EC 1.1.5.4). Catalysed by malate dehydrogenase (quinone): NLK58_02135, mqo (NLK58_10345).

## Reaction sequence 2
Step 1: Pyruvate + Thiamin diphosphate => 2-(alpha-Hydroxyethyl)thiamine diphosphate. Pyruvate + Thiamin diphosphate <=> 2-(alpha-Hydroxyethyl)thiamine diphosphate + CO2 (R00014, EC 1.2.4.1). Catalysed by pyruvate dehydrogenase E1 component: aceE (NLK58_10075).
Step 2: 2-(alpha-Hydroxyethyl)thiamine diphosphate + Enzyme N6-(lipoyl)lysine <=> [Dihydrolipoyllysine-residue acetyltransferase] S-acetyldihydrolipoyllysine + Thiamin diphosphate (R03270, EC 1.2.4.1). Catalysed by pyruvate dehydrogenase E1 component: aceE.
Step 3: [Dihydrolipoyllysine-residue acetyltransferase] S-acetyldihydrolipoyllysine <=> Acetyl-CoA + Enzyme N6-(dihydrolipoyl)lysine. Acetyl-CoA + Enzyme N6-(dihydrolipoyl)lysine <=> CoA + [Dihydrolipoyllysine-residue acetyltransferase] S-acetyldihydrolipoyllysine (R02569, EC 2.3.1.12). Catalysed by pyruvate dehydrogenase E2 component (dihydrolipoyllysine-residue acetyltransferase): aceF (NLK58_10070).
  Alternative to steps 1-3: Pyruvate => Acetyl-CoA. Pyruvate + CoA + NAD+ <=> Acetyl-CoA + CO2 + NADH + H+ (R00209, EC 1.2.1.104). Catalysed by pyruvate dehydrogenase E1 component: aceE; dihydrolipoyl dehydrogenase: lpdA; pyruvate dehydrogenase E2 component (dihydrolipoyllysine-residue acetyltransferase): aceF. Alternatively: 2 Reduced ferredoxin + Acetyl-CoA + CO2 + 2 H+ <=> 2 Oxidized ferredoxin + Pyruvate + CoA (R01196, EC 1.2.7.1). Catalysed by pyruvate-ferredoxin/flavodoxin oxidoreductase: nifJ (NLK58_11545), nifJ (NLK58_19270). Alternatively: Pyruvate + CoA + Oxidized flavodoxin <=> Acetyl-CoA + CO2 + Reduced flavodoxin (R10866, EC 1.2.8.1). Catalysed by pyruvate-ferredoxin/flavodoxin oxidoreductase: nifJ.
Step 4: Enzyme N6-(dihydrolipoyl)lysine <=> Enzyme N6-(lipoyl)lysine. Reaction R07618 (lpdA), as in step 6 of reaction sequence 1.

## Further reactions
  Oxaloacetate => Phosphoenolpyruvate. ATP + Oxaloacetate <=> ADP + Phosphoenolpyruvate + CO2 (R00341, EC 4.1.1.49). Catalysed by phosphoenolpyruvate carboxykinase (ATP): NLK58_14085.
  Pyruvate => Oxaloacetate. ATP + Pyruvate + HCO3- <=> ADP + Orthophosphate + Oxaloacetate (R00344, EC 6.4.1.1). Catalysed by pyruvate carboxylase subunit A: NLK58_14455; pyruvate carboxylase subunit B: oadA (NLK58_14460).

This pathway is Citrate cycle (TCA cycle) - Marinobacter metalliresistant.
KEGG pathway mmee00020
Class: Metabolism > Carbohydrate metabolism

## Modules complete in this genome
  Citrate cycle, first carbon oxidation, oxaloacetate => 2-oxoglutarate (M00010)
  Citrate cycle, second carbon oxidation, 2-oxoglutarate => oxaloacetate (M00011)
  Citrate cycle (TCA cycle, Krebs cycle) (M00009)
  Pyruvate oxidation, pyruvate => acetyl-CoA (M00307)
  Methylcitrate cycle (M00982)
